Protein export - Streptococcus cristatus
KEGG pathway soi03060
Organism: Streptococcus cristatus (Prokaryotes > Bacteria > Bacilli > Streptococcus)
The steps and any description are KEGG's general ones. This genome's genes are matched to them by orthology.
Class: Genetic Information Processing > Folding, sorting and degradation

The protein export is the active transport of proteins from the cytoplasm to the exterior of the cell, or to the periplasmic compartment in Gram-negative bacteria. The sec dependent pathway is the general protein export system that transports newly synthesized proteins into or across the cell membrane. The translocation channel is formed from a conserved trimeric membrane protein complex, called the Sec61/SecY complex. The twin-arginine translocation (Tat) pathway is another protein transport system that transports folded proteins in bacteria, archaea, and chloroplasts. Many Tat systems comprise three functionally different membrane proteins, TatA, TatB, and TatC, but TatA and TatE seem to have overlapping functions, with TatA having by far the more important role.

Genes
secY (I872_00585): preprotein translocase subunit SecY [K03076]
secY (I872_07275): preprotein translocase subunit SecY [K03076]
secE (I872_09695): preprotein translocase subunit SecE [K03073]
secG (I872_07025): preprotein translocase subunit SecG [K03075]
yajC (I872_06205): preprotein translocase subunit YajC [K03210]
I872_07825: OxaA-like protein precursor [K03217]
I872_09265: membrane protein (preprotein translocase) oxaA 1 [K03217]
I872_01620: preprotein translocase subunit SecA [K03070; EC 7.4.2.8]
I872_07255: preprotein translocase subunit SecA [K03070; EC 7.4.2.8]
I872_04485: signal recognition particle protein [K03106; EC 3.6.5.4]
I872_05680: signal recognition particle-docking protein FtsY [K03110]
I872_03260: twin arginine-targeting protein translocase [K03116]
I872_03255: Sec-independent protein translocase protein tatC [K03118]
I872_06745: signal peptidase I [K03100; EC 3.4.21.89]
I872_08805: Signal peptidase I [K03100; EC 3.4.21.89]
I872_05195: lipoprotein signal peptidase [K03101; EC 3.4.23.36]
